Organism: Oryza sativa ssp. japonica
Source: MapMan bin assignment (PLAZA 5.0)

Transferase transferring one-carbon group (63):
- LOC4332670 (histone-lysine N-methyltransferase, H3 lysine-9 specific SUVH3)
- LOC4346795 (acetylserotonin O-methyltransferase 1-like)
- LOC4326952 (histone-lysine N-methyltransferase, H3 lysine-9 specific SUVH4)
- Os06g0243801
- LOC107275747 (probable methyltransferase TCM_000336)
- LOC4350663 (acetylserotonin O-methyltransferase 1-like)
- LOC9266155 (5-pentadecatrienyl resorcinol O-methyltransferase)
- LOC112936098 (flavonoid O-methyltransferase-like protein Os11g0303600)
- LOC4336894 (probable protein-S-isoprenylcysteine O-methyltransferase)
- LOC4340919 (probable jasmonic acid carboxyl methyltransferase 2)
- LOC4350343 (flavonoid O-methyltransferase-like protein Os11g0303600)
- LOC4352139 (O-methyltransferase ZRP4)
- LOC4335077 (probable inactive methyltransferase Os04g0175900)
- LOC4334903 (caffeate O-methyltransferase-like protein 2)
- LOC4350344 (daphnetin O-methyltransferase 1)
- LOC4345187 (flavonoid O-methyltransferase-like protein Os11g0303600)
- LOC4343171 (acetylserotonin O-methyltransferase 3-like)
- LOC4330582 (ribulose-1,5 bisphosphate carboxylase/oxygenase large subunit N-methyltransferase, chloroplastic)
- LOC4334192 (protein arginine N-methyltransferase 2)
- LOC9269972 (flavonoid O-methyltransferase-like protein Os11g0303600)
- LOC107276339 (O-methyltransferase ZRP4)
- LOC107275431 (anthranilate O-methyltransferase 3)
- LOC4339315 (O-methyltransferase ZRP4)
- LOC4340601 (tRNA (guanine-N(7)-)-methyltransferase-like)
- LOC107276057 (benzoate O-methyltransferase)
- LOC4337529 (probable jasmonic acid carboxyl methyltransferase 2)
- Os10g0173800
- LOC9266264 (anthranilate O-methyltransferase 1)
- LOC4339314 (O-methyltransferase ZRP4)
- LOC107275457 (anthranilate O-methyltransferase 1)
- LOC9272356 (benzoate O-methyltransferase)
- LOC9266985 (anthranilate O-methyltransferase 3)
- Os06g0313440
- LOC4350342 (flavonoid O-methyltransferase-like protein Os11g0303600)
- LOC4350232 (anthranilate O-methyltransferase 1)
- Os06g0322400
- LOC4351737 (3-aminomethylindole N-methyltransferase)
- LOC4352151 (O-methyltransferase ZRP4)
- LOC4351866 (naringenin 7-O-methyltransferase-like)
- LOC4345509 (uncharacterized LOC4345509)
- LOC4335079 (probable inactive methyltransferase Os04g0175900)
- Os08g0169300
- LOC107276025 (anthranilate O-methyltransferase 2)
- LOC4326930 (probable methyltransferase TCM_000336)
- LOC4330542 (anthranilate O-methyltransferase 1)
- LOC9269912 (anthranilate O-methyltransferase 2)
- LOC9272116 (probable jasmonic acid carboxyl methyltransferase 1)
- LOC4340632 (anthranilate O-methyltransferase 2)
- LOC4350345 (daphnetin O-methyltransferase 1)
- Os04g0176200
- OsDRM1a
- LOC4346857 (uncharacterized LOC4346857)
- LOC4340627 (anthranilate O-methyltransferase 1)
- LOC107276887 (3-aminomethylindole N-methyltransferase)
- LOC4340872 (probable methyltransferase TCM_000336)
- Os12g0445300
- LOC4335136 (acetylserotonin O-methyltransferase 1-like)
- LOC4345745 (trans-resveratrol di-O-methyltransferase)
- LOC107276038 (trans-resveratrol di-O-methyltransferase)
- LOC4336555 (histone-lysine N-methyltransferase, H3 lysine-9 specific SUVH5)
- LOC107281249 (anthranilate O-methyltransferase 2)
- LOC107277462 (anthranilate O-methyltransferase 1)
- LOC107276146 (5-pentadecatrienyl resorcinol O-methyltransferase)

Transferase transferring aldehyde or ketonic group (1):
LOC4344683

Acyltransferase (105):
- LOC4324822 (uncharacterized acetyltransferase At3g50280)
- LOC4348146 (bisdemethoxycurcumin synthase-like)
- AT9 (acyl transferase 9-like)
- LOC4329820 (lecithin-cholesterol acyltransferase-like 1)
- LOC4344486 (uncharacterized acetyltransferase At3g50280)
- LOC4351010 (tryptamine benzoyltransferase 2-like)
- LOC4329823 (lecithin-cholesterol acyltransferase-like 1)
- LOC4343431 (bisdemethoxycurcumin synthase-like)
- LOC4331867 (tryptamine benzoyltransferase 1-like)
- Os01g0261600
- LOC4348004 (acyl transferase 15-like)
- LOC4326647 (acyl transferase 5-like)
- LOC4347960 (acyl transferase 15-like)
- LOC9268204 (anthocyanin 5-aromatic acyltransferase)
- LOC107276488 (uncharacterized acetyltransferase At3g50280)
- LOC107276873 (bisdemethoxycurcumin synthase-like)
- LOC107276147 (acyl transferase 1-like)
- OsPKS22
- LOC4343432 (bisdemethoxycurcumin synthase-like)
- LOC4330180 (protein ECERIFERUM 26-like)
- LOC107275691 (lecithin-cholesterol acyltransferase-like 1)
- LOC4329370 (phenolic glucoside malonyltransferase 1)
- LOC4340106 (malonyl-coenzyme:anthocyanin 5-O-glucoside-6'''-O-malonyltransferase)
- LOC107276706 (bisdemethoxycurcumin synthase-like)
- LOC4333995 (lecithin-cholesterol acyltransferase-like 1)
- LOC4329826 (lecithin-cholesterol acyltransferase-like 1)
- LOC107278066 (chalcone synthase 1)
- LOC4344782 (phenolic glucoside malonyltransferase 2)
- LOC4349948 (hydroxycinnamoyltransferase 4-like)
- LOC4343430 (bisdemethoxycurcumin synthase-like)
- LOC9268895 (putrescine hydroxycinnamoyltransferase 2-like)
- LOC4348503 (tryptamine hydroxycinnamoyltransferase 1-like)
- LOC9270642 (acyl transferase 1-like)
- LOC9268646 (tryptamine hydroxycinnamoyltransferase 1-like)
- LOC4332160 (lecithin-cholesterol acyltransferase-like 1)
- LOC4346205 (putrescine hydroxycinnamoyltransferase 1-like)
- Os01g0262000
- LOC4341427 (acyl transferase 10-like)
- LOC4340148 (coniferyl alcohol acyltransferase)
- LOC107275489 (acyl transferase 15)
- Os02g0483800
- LOC4334901 (chalcone synthase)
- LOC4348573 (phenolic glucoside malonyltransferase 1)
- LOC4343313 (chalcone synthase 1)
- Os02g0486500
- LOC4352177 (spermidine hydroxycinnamoyltransferase 2-like)
- LOC4348180 (chalcone synthase 2)
- LOC4337311 (agmatine hydroxycinnamoyltransferase 1-like)
- LOC4336915 (phenolic glucoside malonyltransferase 1)
- LOC4344489 (uncharacterized acetyltransferase At3g50280)
- LOC4350740 (chalcone synthase)
- LOC4340108 (anthocyanin 5-aromatic acyltransferase)
- LOC4336939 (coniferyl alcohol acyltransferase)
- LOC4342820 (benzyl alcohol O-benzoyltransferase)
- OsAT20
- LOC4350634 (bisdemethoxycurcumin synthase-like)
- LOC4323875 (acyl transferase 7-like)
- LOC4340338 (hydroxycinnamoyltransferase 4-like)
- LOC4337975 (acyl transferase 7-like)
- Os10g0168300
- LOC4343015 (phenolic glucoside malonyltransferase 1)
- LOC4340333 (putrescine hydroxycinnamoyltransferase 1-like)
- LOC107275997 (benzyl alcohol O-benzoyltransferase)
- LOC107275766 (acyl transferase 1)
- LOC4347748 (putrescine hydroxycinnamoyltransferase-like)
- OsPKS20
- LOC107275750 (benzyl alcohol O-benzoyltransferase)
- OsPKS19
- LOC4342896 (bisdemethoxycurcumin synthase-like)
- LOC4337762 (benzyl alcohol O-benzoyltransferase)
- LOC4331169 (coumaroyl-CoA:anthocyanidin 3-O-glucoside-6''-O-coumaroyltransferase 2)
- LOC4336938 (coniferyl alcohol acyltransferase)
- LOC107276930 (anthocyanin 5-aromatic acyltransferase)
- LOC4347747 (putrescine hydroxycinnamoyltransferase 3-like)
- OsMaT-1
- LOC4347956 (acyl transferase 1-like)
- LOC4337152 (phenolic glucoside malonyltransferase 1)
- LOC4341429 (acyl transferase 7-like)
- LOC107275916 (benzyl alcohol O-benzoyltransferase)
- LOC4326298 (alcohol acyltransferase 9)
- LOC4350633 (bisdemethoxycurcumin synthase-like)
- LOC4325123 (coniferyl alcohol acyltransferase)
- LOC107275778 (acyl transferase 15)
- Os04g0638401
- LOC4326648 (acyl transferase 9-like)
- LOC4338103 (bisdemethoxycurcumin synthase-like)
- LOC4348247 (acyl transferase 1-like)
- LOC4336566 (rosmarinate synthase)
- LOC4347092 (putrescine hydroxycinnamoyltransferase 1-like)
- OsPKS05
- LOC4325423 (alcohol acyltransferase 9)
- LOC4326476 (benzyl alcohol O-benzoyltransferase)
- LOC9267114 (hydroxycinnamoyl-CoA:5-hydroxyanthranilate N-hydroxycinnamoyltransferase HHT4)
- LOC4344783 (anthocyanin 5-aromatic acyltransferase)
- LOC9271182 (tryptamine benzoyltransferase 1-like)
- LOC136351121 (uncharacterized acetyltransferase At3g50280-like)
- LOC4343545 (benzyl alcohol O-benzoyltransferase)
- OsPKS01
- LOC4342380 (uncharacterized acetyltransferase At3g50280)
- LOC107275914 (benzyl alcohol O-benzoyltransferase)
- LOC4348504 (tryptamine hydroxycinnamoyltransferase 2-like)
- LOC107276754 (spermidine hydroxycinnamoyltransferase 2-like)
- LOC107280987 (bisdemethoxycurcumin synthase)
- LOC107276402 (protein ENHANCED PSEUDOMONAS SUSCEPTIBILITY 1)
- LOC4335065 (acyl transferase 15-like)

Glycosyltransferase (201):
LOC4347593, LOC4328664, Os07g0250100, LOC4324169, LOC4334628, LOC4324621, LOC4335470, LOC107277497, Os04g0204000, LOC4324110, Os04g0273600, LOC4339543, LOC4326218, LOC4341423, LOC4327869, LOC4324794, LOC4350423, LOC4350462, LOC4341944, Os11g0461200, LOC4341415, LOC107276086, LOC4336907, Os06g0137650, LOC4343260,
LOC4325960, LOC4346756, LOC4328853, LOC4339327, OSJNBa0052O21.13, Os01g0598000, LOC4332112, LOC4334167, LOC4341942, LOC4333835, LOC4332198, LOC4329018, LOC4341323, LOC4331259, LOC9272562, LOC9268811, LOC4341940, LOC4347591, LOC4342668, LOC4328852, LOC4339394, LOC4323880, LOC107276307, Os04g0197500, LOC107276526,
LOC4343353, LOC4342812, LOC4340726, LOC4350662, LOC4348729, LOC4343352, LOC4346981, LOC4329765, LOC4336447, LOC4339396, LOC4335159, LOC4327545, LOC4342810, LOC4334736, LOC9271160, LOC4328553, LOC4326220, LOC4339388, LOC4328850, LOC4324165, Os10g0332300, LOC4334163, LOC4334516, LOC136351064, Os02g0207100,
LOC9267967, LOC4341422, LOC4344759, Os01g0686200, LOC4335157, LOC4326625, LOC107276789, LOC4335474, LOC4330775, LOC9271167, LOC4342667, OsGT43I, LOC4343614, Os04g0506000, LOC4340606, LOC4343257, LOC4336904, LOC9272567, Os02g0329933, Os01g0147001, LOC4336475, Os06g0216100, Os09g0284800, LOC4348586, LOC4325293,
Os04g0272200, Os01g0175850, LOC4335169, LOC4335348, LOC4336437, LOC107278665, LOC4330773, LOC4346419, LOC4343325, LOC4343322, LOC4334491, LOC4335167, LOC9266192, LOC4345019, LOC4329386, LOC4342808, LOC4347407, LOC4343319, LOC4343264, LOC4339225, LOC9272209, LOC4349754, LOC4330774, LOC4337967, LOC4333838,
Os04g0314100, LOC112938717, LOC4335812, Os02g0803900, LOC4342136, LOC4324166, LOC9266321, LOC4345706, LOC4335485, LOC4347592, Os10g0331600, LOC4346917, LOC4334166, LOC4327868, LOC4340967, LOC4339387, LOC4333790, LOC4346975, LOC4335428, LOC4333663, LOC4343321, LOC4339386, LOC4324423, LOC4349498, LOC4348003,
LOC4330402, LOC4344251, LOC4339186, LOC4345573, LOC4328679, LOC9271101, LOC4339226, Os04g0525200, LOC4343994, Os07g0201800, LOC4327546, LOC107275662, LOC4336903, LOC4326219, Os04g0321100, LOC4339227, LOC107275717, LOC4345521, LOC4350429, LOC4332879, LOC4339395, OsGSL7, LOC4349281, LOC4340516, LOC4334827,
Os08g0169400, LOC4326579, LOC4346755, LOC112936005, LOC4342813, LOC4345022, LOC4324929, LOC4326578, LOC4335471, LOC4328169, LOC107275654, LOC4340351, LOC4324167, LOC4328677, Os02g0577700, LOC4348200, LOC4336908, LOC107276804, LOC4329821, LOC4336004, LOC4352520, LOC4347594, LOC4335345, LOC4343633, LOC107281257,
LOC9266909

Transferase transferring alkyl or aryl group, other than methyl group (9):
LOC4341322, Os06g0242600, LOC4335048, LOC4327479, LOC4340142, OsIPT9, LOC4340140, LOC107276344, LOC4341321

Transferase transferring nitrogenous group (1):
- LOC4343916 (alanine aminotransferase 2)

Transferase transferring phosphorus-containing group (332):
HD6, LOC107275249, LOC107275368, LOC107275376, LOC107275420, LOC107275497, LOC107275541, LOC107275642, LOC107275781, LOC107275820, LOC107276026, LOC107276206, LOC107276220, LOC107276266, LOC107276272, LOC107276298, LOC107276333, LOC107276382, LOC107276391, LOC107276411, LOC107276437, LOC107276473, LOC107276478, LOC107276530, LOC107276549,
LOC107276569, LOC107276791, LOC107276827, LOC107276849, LOC107276889, LOC107276896, LOC107277004, LOC107277122, LOC107277174, LOC107277299, LOC107277324, LOC107277344, LOC107277368, LOC107277432, LOC107277440, LOC107277517, LOC107277644, LOC107277664, LOC107277867, LOC107278100, LOC107278275, LOC107278728, LOC107279542, LOC107279944, LOC107280422,
LOC107280600, LOC107280750, LOC107281842, LOC112936039, LOC112936394, LOC112937317, LOC112937438, LOC112937592, LOC136353732, LOC4324179, LOC4324383, LOC4324494, LOC4324497, LOC4324499, LOC4324501, LOC4324911, LOC4325381, LOC4325681, LOC4325726, LOC4326068, LOC4326069, LOC4326070, LOC4326071, LOC4326086, LOC4326087,
LOC4326090, LOC4326092, LOC4326093, LOC4326096, LOC4326097, LOC4326098, LOC4326099, LOC4326102, LOC4326104, LOC4326109, LOC4326110, LOC4326124, LOC4326126, LOC4326185, LOC4326710, LOC4326711, LOC4326719, LOC4326956, LOC4327035, LOC4327236, LOC4327353, LOC4327447, LOC4327811, LOC4328168, LOC4328223,
LOC4328315, LOC4328477, LOC4328709, LOC4328725, LOC4328741, LOC4328754, LOC4329421, LOC4329701, LOC4329907, LOC4329982, LOC4329983, LOC4330101, LOC4330489, LOC4330844, LOC4330859, LOC4330949, LOC4331341, LOC4331415, LOC4331599, LOC4331772, LOC4332099, LOC4332106, LOC4332340, LOC4332533, LOC4332757,
LOC4332914, LOC4333051, LOC4333060, LOC4333147, LOC4333240, LOC4333893, LOC4333926, LOC4334076, LOC4334654, LOC4334726, LOC4334921, LOC4334981, LOC4335018, LOC4335148, LOC4335153, LOC4335399, LOC4335438, LOC4335767, LOC4336094, LOC4336359, LOC4336410, LOC4336578, LOC4337165, LOC4337269, LOC4337420,
LOC4337473, LOC4338592, LOC4338689, LOC4339177, LOC4339338, LOC4339370, LOC4339376, LOC4339378, LOC4339528, LOC4339976, LOC4340151, LOC4341100, LOC4341142, LOC4341294, LOC4341407, LOC4341535, LOC4341543, LOC4341741, LOC4341784, LOC4341898, LOC4341915, LOC4341922, LOC4342338, LOC4342514, LOC4343478,
LOC4343485, LOC4343495, LOC4343497, LOC4343503, LOC4343507, LOC4343690, LOC4343970, LOC4344066, LOC4345294, LOC4345329, LOC4345414, LOC4345699, LOC4345708, LOC4345725, LOC4346070, LOC4346779, LOC4346785, LOC4346821, LOC4346822, LOC4346825, LOC4346832, LOC4346833, LOC4346837, LOC4346910, LOC4347249,
LOC4347559, LOC4347910, LOC4347940, LOC4348129, LOC4348132, LOC4348139, LOC4348854, LOC4349774, LOC4349787, LOC4350078, LOC4350110, LOC4350311, LOC4350434, LOC4350541, LOC4351079, LOC4351086, LOC4351493, LOC4351494, LOC4351509, LOC4351629, LOC4351829, LOC4351890, LOC4352099, LOC4352269, LOC4352525,
LOC4352743, LOC4352768, LOC4352924, LOC9266030, LOC9266033, LOC9266365, LOC9266608, LOC9267091, LOC9267221, LOC9267582, LOC9267782, LOC9267814, LOC9267920, LOC9267958, LOC9268065, LOC9268867, LOC9268903, LOC9269042, LOC9269179, LOC9269838, LOC9270012, LOC9270033, LOC9270126, LOC9270191, LOC9270378,
LOC9270494, LOC9270526, LOC9270649, LOC9271360, LOC9271402, LOC9271851, LOC9271876, LOC9271898, LOC9272032, LOC9272132, Os01g0113500, Os01g0223800, Os01g0568400, Os01g0691050, Os01g0811001, Os01g0870500, Os01g0871000, Os02g0472700, Os04g0136000, Os04g0138800, Os04g0140666, Os04g0197200, Os04g0225250, Os04g0503200, Os04g0506100,
Os04g0534200, Os04g0616600, Os05g0169600, Os05g0333100, Os05g0416701, Os05g0433100, Os05g0476466, Os05g0483801, Os05g0524732, Os05g0525000, Os05g0525501, Os05g0588300, Os07g0262800, Os07g0301500, Os07g0438550, Os08g0123900, Os08g0501000, Os08g0501088, Os09g0314800, Os09g0550300, Os09g0551201, Os10g0410750, Os11g0226100, Os11g0616100, Os11g0663900,
Os11g0666300, Os11g0691300, Os11g0691500, Os11g0691650, Os12g0432000, OsCIPK04, OsEnS-81, OsiWAK1, OsRLCK10, OsRLCK128, OsRLCK17, OsRLCK20, OsRLCK21, OsRLCK215, OsRLCK22, OsRLCK23, OsRLCK24, OsRLCK254, OsRLCK263, OsRLCK290, OsRLCK325, OsRLCK339, OsRLCK344, OsRLCK369, OsRLCK38,
OsRLCK51, OsRLCK67, OsRLCK7, OsRLCK83, OsRLCK84, OsWAK100, OsWAK49

Transferase transferring sulfur-containing group (29):
LOC107275677, LOC107275995, LOC107277567, LOC107278278, LOC112937022, LOC4327280, LOC4330341, LOC4336454, LOC4339289, LOC4343853, LOC4345031, LOC4345032, LOC4345205, LOC4346028, LOC4346532, LOC4348233, LOC4350564, LOC4351955, LOC9267617, LOC9268444, LOC9270598, LOC9271189, LOC9271579, Os06g0252800, Os06g0626600,
Os07g0148600, Os08g0514600, Os11g0141100, Os12g0137600

MapMan bin: Enzyme classification > EC_2 transferases
Identifier: 50.2
Parent bin: Enzyme classification
Child terms with annotated genes: Enzyme classification > EC_2 transferases > EC_2.1 transferase transferring one-carbon group (63); Enzyme classification > EC_2 transferases > EC_2.2 transferase transferring aldehyde or ketonic group (1); Enzyme classification > EC_2 transferases > EC_2.3 acyltransferase (105); Enzyme classification > EC_2 transferases > EC_2.4 glycosyltransferase (201); Enzyme classification > EC_2 transferases > EC_2.5 transferase transferring alkyl or aryl group, other than methyl group (9); Enzyme classification > EC_2 transferases > EC_2.6 transferase transferring nitrogenous group (1); Enzyme classification > EC_2 transferases > EC_2.7 transferase transferring phosphorus-containing group (332); Enzyme classification > EC_2 transferases > EC_2.8 transferase transferring sulfur-containing group (29)
